A KEGG organism pathway
Organism: Lonsdalea britannica (Prokaryotes > Bacteria > Enterobacteria > Lonsdalea)
The steps and any description are KEGG's general ones. This genome's genes are matched to them by orthology.

## Reactions
Palmitoyl-CoA => Hexadecanoic acid. Palmitoyl-CoA + H2O <=> CoA + Hexadecanoic acid (R01274, EC 3.1.2.2, 3.1.2.20, 3.1.2.-). Catalysed by acyl-CoA thioesterase I: CKQ53_10065; acyl-CoA thioesterase II: CKQ53_09770; acyl-CoA thioesterase: CKQ53_14155.

Name of this pathway: Biosynthesis of unsaturated fatty acids - Lonsdalea britannica
KEGG pathway lbq01040
Class: Metabolism > Lipid metabolism
